IMP biosynthesis via de novo pathway in Sphingobium amiense

Class: Purine metabolism. Proteins placed by automatic annotation (unreviewed entries).

Sub-pathway: IMP from 5-formamido-1-(5-phospho-D-ribosyl)imidazole-4-carboxamide
Step 1 of 1: IMP cyclohydrolase (EC 3.5.4.10); phosphoribosylaminoimidazolecarboxamide formyltransferase (EC 2.1.2.3). Genes: purH (SAMIE_1027990, A0A494W823)
  IMP + H2O = 5-formamido-1-(5-phospho-D-ribosyl)imidazole-4-carboxamide [RHEA:18445]
  (6R)-10-formyltetrahydrofolate + 5-amino-1-(5-phospho-beta-D-ribosyl)imidazole-4-carboxamide = 5-formamido-1-(5-phospho-D-ribosyl)imidazole-4-carboxamide + (6S)-5,6,7,8-tetrahydrofolate [RHEA:22192]

Sub-pathway: N(1)-(5-phospho-D-ribosyl)glycinamide from 5-phospho-alpha-D-ribose 1-diphosphate
Step 1 of 2: amidophosphoribosyltransferase (EC 2.4.2.14). Genes: purF (SAMIE_1007410, A0A494W9B5)
  5-phospho-beta-D-ribosylamine + L-glutamate + diphosphate = 5-phospho-alpha-D-ribose 1-diphosphate + L-glutamine + H2O [RHEA:14905]
Step 2 of 2: phosphoribosylamine--glycine ligase (EC 6.3.4.13). Genes: purD (SAMIE_1028400, A0A494WFF7)
  5-phospho-beta-D-ribosylamine + glycine + ATP = N(1)-(5-phospho-beta-D-ribosyl)glycinamide + ADP + phosphate + H(+) [RHEA:17453]

Sub-pathway: N(2)-formyl-N(1)-(5-phospho-D-ribosyl)glycinamide from N(1)-(5-phospho-D-ribosyl)glycinamide (10-formyl THF route)
Step 1 of 1: phosphoribosylglycinamide formyltransferase 1 (EC 2.1.2.2). Genes: purN (SAMIE_1021840, A0A494W221)
  N(1)-(5-phospho-beta-D-ribosyl)glycinamide + (6R)-10-formyltetrahydrofolate = N(2)-formyl-N(1)-(5-phospho-beta-D-ribosyl)glycinamide + (6S)-5,6,7,8-tetrahydrofolate + H(+) [RHEA:15053]

Sub-pathway: 5-amino-1-(5-phospho-D-ribosyl)imidazole from N(2)-formyl-N(1)-(5-phospho-D-ribosyl)glycinamide
Step 1 of 2: phosphoribosylformylglycinamidine synthase (EC 6.3.5.3). Genes: purL (SAMIE_1009740, A0A494VYI4)
  N(2)-formyl-N(1)-(5-phospho-beta-D-ribosyl)glycinamide + L-glutamine + ATP + H2O = 2-formamido-N(1)-(5-O-phospho-beta-D-ribosyl)acetamidine + L-glutamate + ADP + phosphate + H(+) [RHEA:17129]
Step 1 of 2: phosphoribosylformylglycinamidine synthase (EC 6.3.5.3); glutaminase (EC 3.5.1.2). Genes: purQ (SAMIE_1014220, A0A494W147)
  N(2)-formyl-N(1)-(5-phospho-beta-D-ribosyl)glycinamide + L-glutamine + ATP + H2O = 2-formamido-N(1)-(5-O-phospho-beta-D-ribosyl)acetamidine + L-glutamate + ADP + phosphate + H(+) [RHEA:17129]
  L-glutamine + H2O = L-glutamate + NH4(+) [RHEA:15889]
Step 2 of 2: phosphoribosylformylglycinamidine cyclo-ligase (EC 6.3.3.1). Genes: purM (SAMIE_1021830, A0A494WDB3)
  2-formamido-N(1)-(5-O-phospho-beta-D-ribosyl)acetamidine + ATP = 5-amino-1-(5-phospho-beta-D-ribosyl)imidazole + ADP + phosphate + H(+) [RHEA:23032]

Sub-pathway: 5-amino-1-(5-phospho-D-ribosyl)imidazole-4-carboxylate from 5-amino-1-(5-phospho-D-ribosyl)imidazole (N5-CAIR route)
Step 1 of 2: 5-(carboxyamino)imidazole ribonucleotide synthase (EC 6.3.4.18). Genes: purK (SAMIE_1005690, A0A494W1J5)
  5-amino-1-(5-phospho-beta-D-ribosyl)imidazole + hydrogencarbonate + ATP = 5-carboxyamino-1-(5-phospho-D-ribosyl)imidazole + ADP + phosphate + 2 H(+) [RHEA:19317]
Step 2 of 2: 5-(carboxyamino)imidazole ribonucleotide mutase (EC 5.4.99.18). Genes: purE (SAMIE_1005680, A0A494W380)
  5-carboxyamino-1-(5-phospho-D-ribosyl)imidazole + H(+) = 5-amino-1-(5-phospho-D-ribosyl)imidazole-4-carboxylate [RHEA:13193]

Sub-pathway: 5-amino-1-(5-phospho-D-ribosyl)imidazole-4-carboxamide from 5-amino-1-(5-phospho-D-ribosyl)imidazole-4-carboxylate
Step 1 of 2: phosphoribosylaminoimidazolesuccinocarboxamide synthase (EC 6.3.2.6). Genes: purC (SAMIE_1014200, A0A494WCA7)
  5-amino-1-(5-phospho-D-ribosyl)imidazole-4-carboxylate + L-aspartate + ATP = (2S)-2-[5-amino-1-(5-phospho-beta-D-ribosyl)imidazole-4-carboxamido]succinate + ADP + phosphate + 2 H(+) [RHEA:22628]
Step 2 of 2: adenylosuccinate lyase (EC 4.3.2.2). Genes: SAMIE_1004050 (A0A494VWX6)
  N(6)-(1,2-dicarboxyethyl)-AMP = fumarate + AMP [RHEA:16853]
  (2S)-2-[5-amino-1-(5-phospho-beta-D-ribosyl)imidazole-4-carboxamido]succinate = 5-amino-1-(5-phospho-beta-D-ribosyl)imidazole-4-carboxamide + fumarate [RHEA:23920]

Sub-pathway: formate from 10-formyl-5,6,7,8-tetrahydrofolate
Step 1 of 1: formyltetrahydrofolate deformylase (EC 3.5.1.10). Genes: purU (SAMIE_1005620, A0A494VYW3)
  (6R)-10-formyltetrahydrofolate + H2O = (6S)-5,6,7,8-tetrahydrofolate + formate + H(+) [RHEA:19833]
